Organism: Chlamydomonas reinhardtii
Source: MapMan bin assignment (PLAZA 5.0)

Genes assigned to this bin (2):
- CHLRE_06g275050v5 (uncharacterized protein)
- CHLRE_07g315050v5 (uncharacterized protein)

MapMan bin: Coenzyme metabolism > tetrahydrofolate metabolism > gamma-glutamyl hydrolase (GGH)
Identifier: 7.5.8
Parent bin: Coenzyme metabolism > tetrahydrofolate metabolism
